Organism: Janibacter indicus. Proteins placed by automatic annotation (unreviewed entries).

Sub-pathway: N-formimidoyl-L-glutamate from L-histidine
Step 1 of 3: histidine ammonia-lyase (EC 4.3.1.3). Genes: ASJ30_03100 (A0A1L3ME77)
  L-histidine = trans-urocanate + NH4(+) [RHEA:21232]
Step 2 of 3: urocanate hydratase (EC 4.2.1.49). Genes: hutU (ASJ30_03105, A0A1L3MEP0)
  4-imidazolone-5-propanoate = trans-urocanate + H2O [RHEA:13101]
Step 3 of 3: imidazolonepropionase (EC 3.5.2.7). Genes: hutI (ASJ30_03115, A0A1L3MEA7)
  4-imidazolone-5-propanoate + H2O = N-formimidoyl-L-glutamate [RHEA:23660]

Sub-pathway: L-glutamate from N-formimidoyl-L-glutamate (hydrolase route)
Step 1 of 1: formimidoylglutamase (EC 3.5.3.8). Genes: hutG (ASJ30_03110, A0A1L3ME04)
  N-formimidoyl-L-glutamate + H2O = formamide + L-glutamate [RHEA:22492]

Pathway: L-histidine degradation into L-glutamate (amino-acid degradation) in Janibacter indicus.
